Amino acid metabolism > degradation > lysine > bifunctional lysine ketoglutarate reductase and saccharopine dehydrogenase
Tripterygium wilfordii, MapMan bin assignment (PLAZA 5.0)

Identifier: 4.2.4.1
Parent bin: Amino acid metabolism > degradation > lysine

Genes assigned to this bin (2):
- TWI63G0842
- TWI63G0157
